A KEGG organism pathway
Organism: Agrobacterium tumefaciens H13-3 (Prokaryotes > Bacteria > Alphaproteobacteria > Agrobacterium)
Projected from a reference pathway through KEGG orthologs, so not all of it need apply to this organism.

Reactions:
* L-Tyrosine <=> 3-(4-Hydroxyphenyl)pyruvate. L-Tyrosine + 2-Oxoglutarate <=> 3-(4-Hydroxyphenyl)pyruvate + L-Glutamate (R00734, EC 2.6.1.1, 2.6.1.9). Catalysed by aspartate aminotransferase: aatA (AGROH133_07677), AGROH133_12512; histidinol-phosphate aminotransferase: hisC (AGROH133_04997), hisC (AGROH133_08660), AGROH133_11937.
* Prephenate => 3-(4-Hydroxyphenyl)pyruvate. Prephenate + NAD+ <=> 3-(4-Hydroxyphenyl)pyruvate + CO2 + NADH + H+ (R01728, EC 1.3.1.12). Catalysed by cyclohexadieny/prephenate dehydrogenase: AGROH133_11936.

Name of this pathway: Novobiocin biosynthesis - Agrobacterium tumefaciens H13-3
KEGG pathway agr00401
Class: Metabolism > Biosynthesis of other secondary metabolites
